One subsystem of AGORA2 Novosphingobium aricivorans DSM 12444, a genome-scale metabolic model of Novosphingobium aricivorans DSM 12444, version 2.01: 3 reactions and 2 genes.
Reactions are grouped by the subsystem they have in other AGORA2 strains.

1. Dimethylallyltranstransferase, EC 2.5.1.1
   Dimethylallyl diphosphate + Isopentenyl diphosphate => Geranyl diphosphate + Diphosphate  (cytoplasm)
   Genes: SARO_RS11335 and unknown genes

2. Geranyltranstransferase, EC 2.5.1.10
   Geranyl diphosphate + Isopentenyl diphosphate => Farnesyl diphosphate + Diphosphate  (cytoplasm)
   Genes: unknown genes and SARO_RS11335 and unknown gene

3. Farnesyltranstransferase (Trans, Trans, Cis-Geranylgeranyl Diphosphate-Generating), EC 2.5.1.-
   Farnesyl diphosphate + Isopentenyl diphosphate => Diphosphate + trans,trans,cis-Geranylgeranyl diphosphate  (cytoplasm)
   Genes: SARO_RS06885

Genes: SARO_RS11335, SARO_RS06885

Subsystem: Cholesterol metabolism